AGORA2 Mycobacterium abscessus subsp bolletii BD: Nucleotide interconversion
Organism: Mycobacterium abscessus subsp bolletii BD
52 reactions and 36 genes.
Reactions are grouped by the subsystem they have in other AGORA2 strains.

- AMP + ATP <-> 2 ADP in the cytoplasm. Adenylate Kinase (EC 2.7.4.3), encoded by 1091046.3.3640_17.peg.
- AMP + GTP <-> ADP + GDP in the cytoplasm. Adentylate Kinase (GTP) (EC 2.7.4.10, 2.7.4.4), encoded by 1091046.3.3640_17.peg.
- ATP -> 3,5-cyclic AMP(1-) + Diphosphate in the cytoplasm. Adenylate Cyclase (EC 4.6.1.1), encoded by Mycobacterium_abscessus_subsp_bolletii_BD__.RAST.CDS.4679 or Mycobacterium_abscessus_subsp_bolletii_BD__.RAST.CDS.439 or Mycobacterium_abscessus_subsp_bolletii_BD__.RAST.CDS.4931 or Mycobacterium_abscessus_subsp_bolletii_BD__.RAST.CDS.1490 or Mycobacterium_abscessus_subsp_bolletii_BD__.RAST.CDS.4679 or Mycobacterium_abscessus_subsp_bolletii_BD__.RAST.CDS.4931 or Mycobacterium_abscessus_subsp_bolletii_BD__.RAST.CDS.439 or Mycobacterium_abscessus_subsp_bolletii_BD__.RAST.CDS.1490.
- Adenosine + ATP -> ADP + AMP + H+ in the cytoplasm. Adenosine Kinase (EC 2.7.1.20, 2.7.1.74), encoded by Mycobacterium_abscessus_subsp_bolletii_BD__.RAST.CDS.1901.
- ADPribose + H2O -> AMP + 2 H+ + alpha-D-Ribose 5-phosphate in the cytoplasm. ADPribose Diphosphatase (EC 3.6.1.13), encoded by Mycobacterium_abscessus_subsp_bolletii_BD__.RAST.CDS.2252.
- L-aspartate + GTP + IMP -> N6-(1,2-Dicarboxyethyl)-AMP + GDP + 2 H+ + phosphate in the cytoplasm. Adenylosuccinate Synthase (EC 6.3.4.4), encoded by 1091046.3.4177.peg.
- H2O + adenosine 3,5-bismonophosphate(4-) -> AMP + phosphate in the cytoplasm. 3, 5-Bisphosphate Nucleotidase (EC 3.1.3.7, 3.1.3.97), no gene assigned.
- ATP + CMP <-> ADP + CDP in the cytoplasm. Cytidylate Kinase (CMP) (EC 2.7.4.14, 2.7.4.25), encoded by Mycobacterium_abscessus_subsp_bolletii_BD__.RAST.CDS.2258.
- AMP + CTP <-> ADP + CDP in the cytoplasm. adenylate kinase (CTP), encoded by 1091046.3.3640_17.peg.
- ATP + CDP <-> ADP + CTP in the cytoplasm. Nucleoside-Diphosphate Kinase (ATP:CDP) (EC 2.7.4.6), encoded by Mycobacterium_abscessus_subsp_bolletii_BD__.RAST.CDS.1637.
- CDP + Reduced thioredoxin -> dCDP + H2O + Oxidized thioredoxin in the cytoplasm. Ribonucleoside-Diphosphate Reductase (CDP) (EC 1.17.4.1), encoded by Mycobacterium_abscessus_subsp_bolletii_BD__.RAST.CDS.3341 and Mycobacterium_abscessus_subsp_bolletii_BD__.RAST.CDS.3351 and Mycobacterium_abscessus_subsp_bolletii_BD__.RAST.CDS.3352.
- AMP + dCTP <-> ADP + dCDP in the cytoplasm. adenylate kinase (dCTP), encoded by 1091046.3.3640_17.peg.
- ATP + dCMP <-> ADP + dCDP in the cytoplasm. Cytidylate Kinase (dCMP) (EC 2.7.4.13, 2.7.4.14, 2.7.4.25), encoded by Mycobacterium_abscessus_subsp_bolletii_BD__.RAST.CDS.2258.
- ATP + dCDP <-> ADP + dCTP in the cytoplasm. Nucleoside-Diphosphate Kinase (ATP:dCDP) (EC 2.7.4.6), encoded by Mycobacterium_abscessus_subsp_bolletii_BD__.RAST.CDS.1637.
- 2-deoxyadenosine + H2O + H+ -> Deoxyinosine + Ammonium in the cytoplasm. Deoxyadenosine Deaminase (EC 3.5.4.4), encoded by Mycobacterium_abscessus_subsp_bolletii_BD__.RAST.CDS.3721.
- ATP + dGMP <-> ADP + dGDP in the cytoplasm. Deoxyguanylate Kinase (dGMP:ATP) (EC 2.7.4.12, 2.7.4.13, 2.7.4.8), encoded by Mycobacterium_abscessus_subsp_bolletii_BD__.RAST.CDS.2710.
- AMP + dGTP <-> ADP + dGDP in the cytoplasm. adenylate kinase (dGTP), encoded by 1091046.3.3640_17.peg.
- ATP + dGDP <-> ADP + dGTP in the cytoplasm. Nucleoside-Diphosphate Kinase (ATP:dGDP) (EC 2.7.4.6), encoded by Mycobacterium_abscessus_subsp_bolletii_BD__.RAST.CDS.1637.
- dGTP + H2O -> Deoxyguanosine + triphosphate(5-) in the cytoplasm. Nucleoside triphosphate tripolyhydrolase (EC 3.1.5.1), encoded by Mycobacterium_abscessus_subsp_bolletii_BD__.RAST.CDS.1739.
- AMP + triphosphate(5-) <-> ADP + Diphosphate in the cytoplasm. adenylate kinase (Inorganic triphosphate) (EC 2.7.4.3), encoded by Mycobacterium_abscessus_subsp_bolletii_BD__.RAST.CDS.3831.
- Deoxyuridine + phosphate <-> 2-Deoxy-D-ribose 1-phosphate + uracil in the cytoplasm. Deoxyuridine Phosphorylase (EC 2.4.2.1, 2.4.2.2, 2.4.2.3, 2.4.2.4), encoded by Mycobacterium_abscessus_subsp_bolletii_BD__.RAST.CDS.3711.
- Guanosine + H2O -> Guanine + D-ribose in the cytoplasm. Guanosine ribohydrolase (EC 3.2.2.1), encoded by Mycobacterium_abscessus_subsp_bolletii_BD__.RAST.CDS.3760.
- H2O + IMP + NAD+ -> H+ + NADH + Xanthosine 5-phosphate in the cytoplasm. IMP Dehydrogenase (EC 1.1.1.205), encoded by 1091046.3.3577_19.peg.
- ATP + L-glutamine + H2O + Xanthosine 5-phosphate -> AMP + L-glutamate + GMP + 2 H+ + Diphosphate in the cytoplasm. GMP Synthase (EC 6.3.5.2), encoded by 1091046.3.2243_17.peg or 1091046.3.3579_17.peg or 1091046.3.3580_17.peg.
- ATP + GMP <-> ADP + GDP in the cytoplasm. Guanylate Kinase (GMP:ATP) (EC 2.7.4.8), encoded by Mycobacterium_abscessus_subsp_bolletii_BD__.RAST.CDS.2710.
- dATP + GMP <-> dADP + GDP in the cytoplasm. guanylate kinase (GMPdATP) (EC 2.7.4.8), encoded by Mycobacterium_abscessus_subsp_bolletii_BD__.RAST.CDS.2710.
- AMP + dATP <-> ADP + dADP in the cytoplasm. adenylate kinase (dATP), encoded by 1091046.3.3640_17.peg.
- ATP + dADP <-> ADP + dATP in the cytoplasm. Nucleoside-Diphosphate Kinase (ATP:dADP) (EC 2.7.4.6), encoded by Mycobacterium_abscessus_subsp_bolletii_BD__.RAST.CDS.1637.
- ATP + dAMP(2-) <-> ADP + dADP in the cytoplasm. ATP:AMP Phosphotransferase Ec:2.7.4.11, encoded by Mycobacterium_abscessus_subsp_bolletii_BD__.RAST.CDS.3831.
- H2O + Inosine -> Hypoxanthine + D-ribose in the cytoplasm. Inosine hydrolase (EC 3.2.2.8), encoded by Mycobacterium_abscessus_subsp_bolletii_BD__.RAST.CDS.3760.
- H2O + Hypoxanthine + NAD+ -> H+ + NADH + Xanthine in the cytoplasm. hypoxanthine dehydrogenase (EC 1.17.1.4), encoded by Mycobacterium_abscessus_subsp_bolletii_BD__.RAST.CDS.2833 or Mycobacterium_abscessus_subsp_bolletii_BD__.RAST.CDS.2834 or Mycobacterium_abscessus_subsp_bolletii_BD__.RAST.CDS.2833.
- phosphate + xanthosine <-> alpha-D-Ribose 1-phosphate + Xanthine in the cytoplasm. Purine-Nucleoside Phosphorylase (Xanthosine) (EC 2.4.2.-, 2.4.2.1), encoded by Mycobacterium_abscessus_subsp_bolletii_BD__.RAST.CDS.3711.
- Adenosine + phosphate <-> Adenine + alpha-D-Ribose 1-phosphate in the cytoplasm. Purine-Nucleoside Phosphorylase (Adenosine) (EC 2.4.2.1), encoded by Mycobacterium_abscessus_subsp_bolletii_BD__.RAST.CDS.3711.
- ATP + GDP <-> ADP + GTP in the cytoplasm. Nucleoside-Diphosphate Kinase (ATP:GDP) (EC 2.7.4.6), encoded by Mycobacterium_abscessus_subsp_bolletii_BD__.RAST.CDS.1637.
- ATP + UDP <-> ADP + UTP in the cytoplasm. Nucleoside-Diphosphate Kinase (ATP:UDP) (EC 2.7.4.6), encoded by 1091046.3.1588_16.peg.
- ATP + Ammonium + UTP -> ADP + CTP + 2 H+ + phosphate in the cytoplasm. CTP Synthase (NH3) (EC 6.3.4.2), encoded by Mycobacterium_abscessus_subsp_bolletii_BD__.RAST.CDS.2251.
- AMP + UTP <-> ADP + UDP in the cytoplasm. Uridine triphosphate:AMP phosphotransferase (EC 2.7.4.10), encoded by 1091046.3.3640_17.peg.
- ADP + Reduced thioredoxin -> dADP + H2O + Oxidized thioredoxin in the cytoplasm. Ribonucleoside-Diphosphate Reductase (ADP) (EC 1.17.4.1), encoded by Mycobacterium_abscessus_subsp_bolletii_BD__.RAST.CDS.3351 and Mycobacterium_abscessus_subsp_bolletii_BD__.RAST.CDS.3341 and Mycobacterium_abscessus_subsp_bolletii_BD__.RAST.CDS.3352.
- GDP + Reduced thioredoxin -> dGDP + H2O + Oxidized thioredoxin in the cytoplasm. Ribonucleoside-Diphosphate Reductase (GDP) (EC 1.17.4.1), encoded by Mycobacterium_abscessus_subsp_bolletii_BD__.RAST.CDS.3351 and Mycobacterium_abscessus_subsp_bolletii_BD__.RAST.CDS.3341 and Mycobacterium_abscessus_subsp_bolletii_BD__.RAST.CDS.3352.
- Reduced thioredoxin + UDP -> dUDP + H2O + Oxidized thioredoxin in the cytoplasm. Ribonucleoside-Diphosphate Reductase (UDP) (EC 1.17.4.1), encoded by Mycobacterium_abscessus_subsp_bolletii_BD__.RAST.CDS.3352 and Mycobacterium_abscessus_subsp_bolletii_BD__.RAST.CDS.3351 and Mycobacterium_abscessus_subsp_bolletii_BD__.RAST.CDS.3341.
- AMP + dUTP <-> ADP + dUDP in the cytoplasm. adenylate kinase (dUTP), encoded by 1091046.3.3640_17.peg.
- ATP + dUDP <-> ADP + dUTP in the cytoplasm. Nucleoside-Diphosphate Kinase (ATP:dUDP) (EC 2.7.4.6), encoded by Mycobacterium_abscessus_subsp_bolletii_BD__.RAST.CDS.1637.
- ATP + H+ + sulfate -> 5-adenylyl sulfate(2-) + Diphosphate in the cytoplasm. Sulfate Adenylyltransferase (EC 2.7.7.4), encoded by 1091046.3.1528_9.peg or 1091046.3.1529_10.peg or 1091046.3.1642_9.peg or 1091046.3.1643_10.peg or 1091046.3.4107_10.peg or 1091046.3.4108_9.peg.
- 5-adenylyl sulfate(2-) + ATP -> ADP + H+ + Phosphoadenosine phosphosulfate in the cytoplasm. Adenylyl-Sulfate Kinase (EC 2.7.1.25), encoded by 1091046.3.1528_9.peg or 1091046.3.4108_9.peg.
- dUMP + 5,10-Methylenetetrahydrofolate -> 7,8-Dihydrofolate + dTMP in the cytoplasm. Thymidylate Synthase (EC 2.1.1.45), encoded by 1091046.3.2951_20.peg.
- ATP + dTMP -> ADP + dTDP in the cytoplasm. DTMP Kinase (EC 2.7.4.12, 2.7.4.13, 2.7.4.9), encoded by Mycobacterium_abscessus_subsp_bolletii_BD__.RAST.CDS.3643.
- AMP + dTTP <-> ADP + dTDP in the cytoplasm. adenylate kinase (dTTP), encoded by 1091046.3.3640_17.peg.
- ATP + dTDP <-> ADP + dTTP in the cytoplasm. Nucleoside-Diphosphate Kinase (ATP:dTDP) (EC 2.7.4.6), encoded by Mycobacterium_abscessus_subsp_bolletii_BD__.RAST.CDS.1637.
- ATP + UMP -> ADP + UDP in the cytoplasm. uridylate kinase (UMP) (EC 2.7.4.22), encoded by 1091046.3.3055_15.peg.
- H2O + xanthosine -> D-ribose + Xanthine in the cytoplasm. Xanthosine hydrolase (EC 3.2.2.8), encoded by Mycobacterium_abscessus_subsp_bolletii_BD__.RAST.CDS.3760.
- Cytidine + ITP(3-) -> CMP + H+ + IDP(3-) in the cytoplasm. ITPcytidine 5-phosphotransferase (EC 2.7.4.14), encoded by Mycobacterium_abscessus_subsp_bolletii_BD__.RAST.CDS.2258.
- ATP + IDP(3-) <-> ADP + ITP(3-) in the cytoplasm. Nucleoside-Diphosphate Kinase (ATP:IDP) (EC 2.7.4.6), encoded by Mycobacterium_abscessus_subsp_bolletii_BD__.RAST.CDS.1637.